AGORA2 Schwartzia succinivorans DSM 10502: Tryptophan metabolism
Organism: Schwartzia succinivorans DSM 10502
9 reactions and 8 genes.

1. Acetyl Coenzyme A C-Acetyltransferase (ACACT1r), EC 2.3.1.9
   2 Acetyl-CoA ⇌ Acetoacetyl-CoA + Coenzyme A  (cytosol)
   Genes: BUA83_RS09555 or BUA83_RS09555
   Rhea 21039; KEGG R00238; MetaNetX MNXR95194

2. anthranilate synthase (ANS), EC 4.1.3.27
   chorismate + L-glutamine → anthranilate + L-glutamate + proton + Pyruvate  (cytosol)
   Genes: BUA83_RS05210 and BUA83_RS05205
   MetaNetX MNXR32743

3. anthranilate phosphoribosyltransferase (ANPRT), EC 2.4.2.18
   anthranilate + 5-Phospho-alpha-D-ribose 1-diphosphate → Diphosphate + N-(5-Phospho-D-ribosyl)anthranilate  (cytosol)
   Genes: BUA83_RS03620
   MetaNetX MNXR68365

4. phosphoribosylanthranilate isomerase (PRAI), EC 5.3.1.24
   N-(5-Phospho-D-ribosyl)anthranilate ⇌ 1-(2-Carboxyphenylamino)-1-deoxy-D-ribulose 5-phosphate  (cytosol)
   Genes: BUA83_RS05230
   MetaNetX MNXR4422

5. indole-3-glycerol-phosphate synthase (IGPS), EC 4.1.1.48
   1-(2-Carboxyphenylamino)-1-deoxy-D-ribulose 5-phosphate + proton → C-(3-Indolyl)-glycerol 3-phosphate + Carbon dioxide + Water  (cytosol)
   Genes: BUA83_RS05225
   MetaNetX MNXR3091

6. tryptophan synthase (indoleglycerol phosphate) (TRPS1), EC 4.2.1.20
   C-(3-Indolyl)-glycerol 3-phosphate + L-serine → Glyceraldehyde 3-phosphate + Water + L-tryptophan  (cytosol)
   Genes: BUA83_RS05220 and BUA83_RS05215
   MetaNetX MNXR7565

7. (1S,2R)-1-C-(indol-3-yl)glycerol 3-phosphate (TRPS3r), EC 4.2.1.20
   C-(3-Indolyl)-glycerol 3-phosphate ⇌ Glyceraldehyde 3-phosphate + Indole  (cytosol)
   Genes: BUA83_RS05220 and BUA83_RS05215
   MetaNetX MNXR9546

8. tryptophan synthase (indole) (TRPS2), EC 4.2.1.122, 4.2.1.20
   Indole + L-serine → Water + L-tryptophan  (cytosol)
   Genes: BUA83_RS05215 and BUA83_RS05220

9. anthranilate synthase 2 (ANS2), EC 4.1.3.27
   chorismate + Ammonium → anthranilate + Water + proton + Pyruvate  (cytosol)
   Genes: BUA83_RS05210 and BUA83_RS05205
   MetaNetX MNXR81688